Tetrahydrofolate biosynthesis in Hirsutella minnesotensis 3608

Class: Cofactor biosynthesis. Proteins placed by automatic annotation (unreviewed entries).

Sub-pathway: 4-aminobenzoate from chorismate
Step 1 of 2: aminodeoxychorismate synthase (EC 2.6.1.85). Genes: HIM_06662 (A0A0F8A4Q6)
  chorismate + L-glutamine = 4-amino-4-deoxychorismate + L-glutamate [RHEA:11672]

Not placed at a step:
Other members. Genes: HIM_07653 (A0A0F7ZN01)
